Responses to stimuli: abiotic stimuli and stresses

Organism: Leersia perrieri
Source: Plant Reactome R-LPE-8932729; GO: response to stimulus (GO:0050896)

Inferred computationally, by protein orthology, from the curated rice pathway; names of forms and residue numbers follow that pathway's proteins.

Child pathways:
- Response to cold temperature
- Response to phosphate deficiency
- Response to submergence
- Response to Drought
- Flowering under drought stress
- Response to heavy metals
- Response to salinity
- Gravitropism under normal or artificial gravity environments

Members (sub-pathways included) (226): LPERR01G02380, LPERR01G03560, LPERR01G03760, LPERR01G05030, LPERR01G08840, LPERR01G09270, LPERR01G10930, LPERR01G10950, LPERR01G13410, LPERR01G15160, LPERR01G17080, LPERR01G20380, LPERR01G21540, LPERR01G23950, LPERR01G23960, LPERR01G24720, LPERR01G25000, LPERR01G25710, LPERR01G26260, LPERR01G26540, LPERR01G30500, LPERR01G30770, LPERR01G31460, LPERR01G31500, LPERR01G31850, LPERR01G32620, LPERR01G33060, LPERR01G33240, LPERR01G34090, LPERR01G37160, LPERR01G39910, LPERR01G40120, LPERR02G02270, LPERR02G03820, LPERR02G05420, LPERR02G06750, LPERR02G07850, LPERR02G08370, LPERR02G08790, LPERR02G09530, LPERR02G15110, LPERR02G17680, LPERR02G19770, LPERR02G21120, LPERR02G21250, LPERR02G22600, LPERR02G22610, LPERR02G23000, LPERR02G23720, LPERR02G23870, LPERR02G23950, LPERR02G24430, LPERR02G25570, LPERR02G26450, LPERR02G26500, LPERR02G27530, LPERR02G27610, LPERR02G31600, LPERR03G00550, LPERR03G01640, LPERR03G03570, LPERR03G03590, LPERR03G04120, LPERR03G05390, LPERR03G05400, LPERR03G05820, LPERR03G06520, LPERR03G06790, LPERR03G10620, LPERR03G11640, LPERR03G11650, LPERR03G13050, LPERR03G13320, LPERR03G13850, LPERR03G13930, LPERR03G14670, LPERR03G15180, LPERR03G15580, LPERR03G17150, LPERR03G21510, LPERR03G25950, LPERR03G26400, LPERR03G27310, LPERR03G27770, LPERR03G27940, LPERR03G29070, LPERR03G29620, LPERR03G32860, LPERR03G33230, LPERR04G01450, LPERR04G02320, LPERR04G03430, LPERR04G03600, LPERR04G04520, LPERR04G04680, LPERR04G07810, LPERR04G11120, LPERR04G11740, LPERR04G16970, LPERR04G18190, LPERR04G18820, LPERR04G20580, LPERR04G21120, LPERR04G21190, LPERR04G21480, LPERR05G01220, LPERR05G01890, LPERR05G02400, LPERR05G07400, LPERR05G09060, LPERR05G09090, LPERR05G10570, LPERR05G11820, LPERR05G12200, LPERR05G13420, LPERR05G14350, LPERR05G15940, LPERR05G16380, LPERR05G17360, LPERR05G17490, LPERR05G18480, LPERR05G19340, LPERR05G19650, LPERR05G19920, LPERR05G20870, LPERR05G22710, LPERR05G22970, LPERR05G23440, LPERR05G23590, LPERR06G00940, LPERR06G01360, LPERR06G01810, LPERR06G01820, LPERR06G02050, LPERR06G02270, LPERR06G03360, LPERR06G03520, LPERR06G03680, LPERR06G04000, LPERR06G06440, LPERR06G07540, LPERR06G07610, LPERR06G08990, LPERR06G09360, LPERR06G12560, LPERR06G14850, LPERR06G17350, LPERR06G19560, LPERR06G20200, LPERR06G21580, LPERR06G22260, LPERR06G23440, LPERR07G01870, LPERR07G02950, LPERR07G04890, LPERR07G07430, LPERR07G07880, LPERR07G08310, LPERR07G10800, LPERR07G10810, LPERR07G14050, LPERR07G22320, LPERR07G24210, LPERR08G03130, LPERR08G03690, LPERR08G04950, LPERR08G05100, LPERR08G09730, LPERR08G11750, LPERR08G12650, LPERR08G12740, LPERR08G12880, LPERR08G14370, LPERR08G14670, LPERR08G14810, LPERR08G16940, LPERR08G17590, LPERR08G18130, LPERR08G19570, LPERR09G02820, LPERR09G02840, LPERR09G03150, LPERR09G03990, LPERR09G04330, LPERR09G08190, LPERR09G12950, LPERR09G13860, LPERR09G13890, LPERR10G02680, LPERR10G03360, LPERR10G03870, LPERR10G07370, LPERR10G07960, LPERR10G08480, LPERR10G08870, LPERR10G09060, LPERR10G10120, LPERR10G11010, LPERR10G11950, LPERR10G14410, LPERR10G14500, LPERR11G00310, LPERR11G00610, LPERR11G00960, LPERR11G01300, LPERR11G01920, LPERR11G02290, LPERR11G02840, LPERR11G04790, LPERR11G04810, LPERR11G08240, LPERR11G11040, LPERR11G14840, LPERR11G15450, LPERR12G00810, LPERR12G01070, LPERR12G01440, LPERR12G01450, LPERR12G02050, LPERR12G02400, LPERR12G03010, LPERR12G03580, LPERR12G12110, LPERR12G14460, LPERR12G15920, LPERR12G16270
Oryza sativa Japonica Group genes: CPK13, CPK5, RBOHE, RBOHF